One subsystem of AGORA2 Prevotella oris F0302, a genome-scale metabolic model of Prevotella oris F0302, version 2.01: 109 reactions and 107 genes.
Reactions are grouped by the subsystem they have in other AGORA2 strains.

- ATP + H2O -> ADP + H+ + phosphate in the cytoplasm. Demand for ATP, Cytosolic, no gene assigned.
- -> DNA replication in the cytoplasm. DNA replication, encoded by HMPREF0971_RS08905 and HMPREF0971_RS04025 and HMPREF0971_RS09595 and unknown gene and HMPREF0971_RS02070 and HMPREF0971_RS02235 and (HMPREF0971_RS08475 or HMPREF0971_RS13735 or HMPREF0971_RS05775 or HMPREF0971_RS02965 or HMPREF0971_RS07335 or HMPREF0971_RS14660 or HMPREF0971_RS12925 or HMPREF0971_RS12695) and HMPREF0971_RS08815 and HMPREF0971_RS07700 and unknown genes and HMPREF0971_RS05535 and HMPREF0971_RS07555 and HMPREF0971_RS05140 and unknown gene and HMPREF0971_RS02205 and unknown gene and (HMPREF0971_RS11305 or HMPREF0971_RS06665) and HMPREF0971_RS13140 and HMPREF0971_RS12770 and unknown genes and HMPREF0971_RS08070.
- -> Protein biosynthesis in the cytoplasm. Protein biosynthesis, encoded by HMPREF0971_RS03135 and HMPREF0971_RS05710 and HMPREF0971_RS10790 and HMPREF0971_RS03050 and HMPREF0971_RS03120 and HMPREF0971_RS03200 and HMPREF0971_RS03175 and HMPREF0971_RS14445 and HMPREF0971_RS12300 and HMPREF0971_RS03100 and HMPREF0971_RS12295 and HMPREF0971_RS03140 and HMPREF0971_RS08685 and HMPREF0971_RS05715 and HMPREF0971_RS02435 and HMPREF0971_RS05435 and HMPREF0971_RS03150 and HMPREF0971_RS03040 and HMPREF0971_RS00380 and HMPREF0971_RS03060 and HMPREF0971_RS03055 and HMPREF0971_RS09665 and HMPREF0971_RS04975 and HMPREF0971_RS05705 and HMPREF0971_RS03110 and HMPREF0971_RS03180 and HMPREF0971_RS00310 and HMPREF0971_RS09510 and HMPREF0971_RS06510 and HMPREF0971_RS03125 and HMPREF0971_RS10795 and HMPREF0971_RS03085 and HMPREF0971_RS01035 and unknown gene and HMPREF0971_RS09660 and HMPREF0971_RS03090 and HMPREF0971_RS14400 and HMPREF0971_RS03115 and HMPREF0971_RS03145 and HMPREF0971_RS00135 and HMPREF0971_RS03195 and HMPREF0971_RS03185 and unknown genes and HMPREF0971_RS08780 and HMPREF0971_RS03095 and HMPREF0971_RS03170 and HMPREF0971_RS05755 and unknown genes and HMPREF0971_RS00880 and HMPREF0971_RS00315 and HMPREF0971_RS03130 and HMPREF0971_RS03105 and HMPREF0971_RS08740 and HMPREF0971_RS03165 and HMPREF0971_RS11215 and HMPREF0971_RS06450 and HMPREF0971_RS12570 and HMPREF0971_RS11720 and HMPREF0971_RS01045 and HMPREF0971_RS03160 and unknown gene and HMPREF0971_RS03155 and HMPREF0971_RS01040 and HMPREF0971_RS09795 and HMPREF0971_RS05605 and HMPREF0971_RS02750 and HMPREF0971_RS05610 and HMPREF0971_RS11030 and (HMPREF0971_RS03445 or HMPREF0971_RS09675) and HMPREF0971_RS11090 and HMPREF0971_RS08675 and HMPREF0971_RS08680 and HMPREF0971_RS08075 and HMPREF0971_RS00190 and HMPREF0971_RS03065.
- -> RNA transcription in the cytoplasm. RNA transcription, encoded by HMPREF0971_RS03045 and HMPREF0971_RS02610 and unknown gene and HMPREF0971_RS08670 and unknown gene and (HMPREF0971_RS11405 or HMPREF0971_RS09680 or HMPREF0971_RS02295) and HMPREF0971_RS08665 and HMPREF0971_RS06520 and HMPREF0971_RS06830 and HMPREF0971_RS04030 and unknown genes and HMPREF0971_RS07945.
Boundary reactions, cytoplasm, leaves the system: 2-(Hydroxymethyl)phenol; 5-deoxyribose; L-homocysteine.
Boundary reactions, cytoplasm, both ways: 4,5-dihydroxy-2,3-pentanedione; Produced biomass.
Boundary reactions, extracellular, both ways: meso-2,6-Diaminoheptanedioate; 7-Aminoclonazepam; Acetate; Adenosine; Adenosylcobalamin; 7-Amino Nitrozepam; L-arabinose; Arabinotriose; L-arginine; Brivudine; (E)-5-(2-Bromovinyl)Uracil; calcium(2+); Cob(I)alamin; Cob(II)alamin; Cadmium; cellobiose; Chloramphenicol; Chloride; Carbon dioxide; Co2+; chromate; Cu2+; Cytidine; Clonazepam; 2-deoxyadenosine; Deoxycytidine; Gemcitabine; 2,2-Difluorodeoxyuridine; Deoxyguanosine; Deoxyinosine; Deoxyuridine; Fe2+; Fe3+; Folate; Formate; D-Fructose; Fumarate; D-Galactose; galactitol; D-Galacturonate; D-glucose; D-glucuronate; L-glutamate; Glycerol; Glycerol 3-phosphate; Guanosine; Oxidized glutathione; proton; Water; Hydrogen sulfide; Hg2+; L-histidine; Hypoxanthine; L-isoleucine; Inosine; potassium; L-lactate; Lactulose; Lactose; L-leucine; L-lysine; D-Mannose; L-methionine; magnesium; Mn2+; Menaquinone 7; Sodium; Nicotinate; Nitrosochloramphenicol; Ammonium; Nitrazepam, Benzalin, Neozepam; O2; octadecanoate (n-C18:0); Lead; Protoheme; hydrogenphosphate; L-proline; Putrescine; R406; R788 (Fostamatinib); Raffinose; L-Rhamnose; Salicin; L-serine; Siroheme; sulfate; Spermidine; Sorivudine; Succinate; Sucrose; Thiamin; L-threonine; Thymidine; L-tryptophan; tetradecanoate (n-C14:0); uracil; Uridine; L-valine; aldehydo-D-xylose; Zinc.

Subsystem: Exchange/demand reaction